Cellulose degradation in Aspergillus fischeri NRRL 181

Class: Glycan metabolism. Proteins placed by automatic annotation (unreviewed entries).

Other members. Genes: NFIA_112660 (A1D8N1), NFIA_095760 (A1DAR6), NFIA_000750 (A1DJ42), NFIA_057910 (A1DNS0)
